Ether lipid metabolism - Citrobacter enshiensis
KEGG pathway cens00565
Organism: Citrobacter enshiensis (Prokaryotes > Bacteria > Enterobacteria > Citrobacter)
Genes are placed on KEGG's reference pathway by orthology. The organism may not use every step.
Class: Metabolism > Lipid metabolism

## Reactions
  O-1-Alk-1-enyl-2-acyl-sn-glycero-3-phosphoethanolamine => 1-(1-Alkenyl)-sn-glycero-3-phosphoethanolamine. O-1-Alk-1-enyl-2-acyl-sn-glycero-3-phosphoethanolamine + H2O <=> 1-(1-Alkenyl)-sn-glycero-3-phosphoethanolamine + Carboxylate (R07379, EC 3.1.1.4). Catalysed by phospholipase A1/A2: pldA (P2W74_22880).
  1-Radyl-2-acyl-sn-glycero-3-phosphocholine => 1-Organyl-2-lyso-sn-glycero-3-phosphocholine. 1-Radyl-2-acyl-sn-glycero-3-phosphocholine + H2O <=> 1-Organyl-2-lyso-sn-glycero-3-phosphocholine + Carboxylate (R07387, EC 3.1.1.4). Catalysed by phospholipase A1/A2: pldA.
  Acylglycerone phosphate => O-Alkylglycerone phosphate. Acylglycerone phosphate + Long-chain alcohol <=> O-Alkylglycerone phosphate + Long-chain acid anion (R04311, EC 2.5.1.26). Catalysed by alkyldihydroxyacetonephosphate synthase: P2W74_01050.
